A KEGG organism pathway
Organism: Bengtsoniella intestinalis (Prokaryotes > Bacteria > Clostridia > Bengtsoniella)
Projected from a reference pathway through KEGG orthologs, so not all of it need apply to this organism.
Only part of this genome's gene assignments is listed here.

Reactions
  Acetyl-CoA => Malonyl-CoA. ATP + Acetyl-CoA + HCO3- <=> ADP + Orthophosphate + Malonyl-CoA (R00742, EC 6.4.1.2). Catalysed by acetyl-CoA carboxylase carboxyl transferase subunit beta: accD (RFF05_02115).
  Fumarate <=> (S)-Malate. (S)-Malate <=> Fumarate + H2O (R01082, EC 4.2.1.2). Catalysed by fumarate hydratase, class II: fumC (RFF05_07585).
  Acetyl-CoA => Pyruvate. 2 Reduced ferredoxin + Acetyl-CoA + CO2 + 2 H+ <=> 2 Oxidized ferredoxin + Pyruvate + CoA (R01196, EC 1.2.7.11). Catalysed by 2-oxoglutarate/2-oxoacid ferredoxin oxidoreductase subunit beta: RFF05_13580.
  Pyruvate => Phosphoenolpyruvate. ATP + Pyruvate + Orthophosphate <=> AMP + Phosphoenolpyruvate + Diphosphate (R00206, EC 2.7.9.1). Catalysed by pyruvate, orthophosphate dikinase: ppdK (RFF05_11365).
  Succinyl-CoA => 2-Oxoglutarate. 2 Reduced ferredoxin + Succinyl-CoA + CO2 + 2 H+ <=> 2 Oxidized ferredoxin + 2-Oxoglutarate + CoA (R01197, EC 1.2.7.11, 1.2.7.3). Catalysed by 2-oxoglutarate/2-oxoacid ferredoxin oxidoreductase subunit beta: RFF05_13580.
  2-Oxoglutarate => Isocitrate. Isocitrate + NADP+ <=> 2-Oxoglutarate + CO2 + NADPH + H+ (R00267, EC 1.1.1.42). Catalysed by isocitrate dehydrogenase: RFF05_02215.
  10-Formyltetrahydrofolate => 5,10-Methenyltetrahydrofolate. 5,10-Methenyltetrahydrofolate + H2O <=> 10-Formyltetrahydrofolate + H+ (R01655, EC 3.5.4.9). Catalysed by methylenetetrahydrofolate dehydrogenase (NADP+) / methenyltetrahydrofolate cyclohydrolase: folD (RFF05_17165).
  5,10-Methenyltetrahydrofolate => 5,10-Methylenetetrahydrofolate. 5,10-Methylenetetrahydrofolate + NADP+ <=> 5,10-Methenyltetrahydrofolate + NADPH (R01220, EC 1.5.1.5). Catalysed by methylenetetrahydrofolate dehydrogenase (NADP+) / methenyltetrahydrofolate cyclohydrolase: folD.
  5,10-Methylenetetrahydrofolate => 5-Methyltetrahydrofolate. 5-Methyltetrahydrofolate + NAD+ <=> 5,10-Methylenetetrahydrofolate + NADH + H+ (R07168, EC 1.5.1.54). Catalysed by methylenetetrahydrofolate reductase (NADH): metF (RFF05_17170).
  Acetyl-CoA <=> Acetyl phosphate. Acetyl-CoA + Orthophosphate <=> CoA + Acetyl phosphate (R00230, EC 2.3.1.8). Catalysed by phosphate acetyltransferase: pta (RFF05_10405).

This pathway is Carbon fixation pathways in prokaryotes - Bengtsoniella intestinalis.
KEGG pathway bie00720
Class: Metabolism > Energy metabolism

Modules complete in this genome
  Phosphate acetyltransferase-acetate kinase pathway, acetyl-CoA => acetate (M00579)
